# Amino acid metabolism > biosynthesis > glutamate family > glutamate-derived amino acids > arginine > argininosuccinate lyase

Organism: Vanilla planifolia
Source: MapMan bin assignment (PLAZA 5.0)

Genes assigned to this bin (2):
- HPP92_001058
- HPP92_001149

Identifier: 4.1.1.1.2.4
Parent bin: Amino acid metabolism > biosynthesis > glutamate family > glutamate-derived amino acids > arginine
